Pyrimidine metabolism - Dyella thiooxydans
KEGG pathway dtx00240
Organism: Dyella thiooxydans (Prokaryotes > Bacteria > other Gammaproteobacteria > Dyella)
Genes are placed on KEGG's reference pathway by orthology. The organism may not use every step.
Class: Metabolism > Nucleotide metabolism

## Pyrimidine deoxyribonucleotide biosynthesis, UDP => dTTP (module M00938, complete in this genome)
(1) UDP => dUDP. dUDP + Thioredoxin disulfide + H2O <=> Thioredoxin + UDP (R02018, EC 1.17.4.1). Catalysed by ribonucleoside-diphosphate reductase alpha chain: ATSB10_32160, ATSB10_34540; ribonucleoside-diphosphate reductase beta chain: ATSB10_32140.
(2) dUDP <=> dUTP. ATP + dUDP <=> ADP + dUTP (R02331, EC 2.7.4.6). Catalysed by nucleoside-diphosphate kinase: ATSB10_10890.
(3) dUTP => dUMP. dUTP + H2O <=> dUMP + Diphosphate (R02100, EC 3.6.1.23). Catalysed by dUTP diphosphatase: ATSB10_30700.
(4) dUMP => dTMP. dUMP + 5,10-Methylenetetrahydrofolate <=> Dihydrofolate + dTMP (R02101, EC 2.1.1.45). Catalysed by thymidylate synthase: ATSB10_21290.
(5) dTMP => dTDP. ATP + dTMP <=> ADP + dTDP (R02094, EC 2.7.4.9). Catalysed by dTMP kinase: ATSB10_05690.
(6) dTDP <=> dTTP. ATP + dTDP <=> ADP + dTTP (R02093, EC 2.7.4.6). Catalysed by nucleoside-diphosphate kinase: ATSB10_10890.

## Pyrimidine ribonucleotide biosynthesis, UMP => UDP/UTP,CDP/CTP (module M00052, complete in this genome)
(1) UMP <=> UDP. ATP + UMP <=> ADP + UDP (R00158, EC 2.7.4.22). Catalysed by uridylate kinase: ATSB10_18690.
(2) UDP <=> UTP. ATP + UDP <=> ADP + UTP (R00156, EC 2.7.4.6). Catalysed by nucleoside-diphosphate kinase: ATSB10_10890.
(3) UTP => CTP. ATP + UTP + Ammonia <=> ADP + Orthophosphate + CTP (R00571, EC 6.3.4.2). Catalysed by CTP synthase: ATSB10_07890. Alternatively: ATP + UTP + L-Glutamine + H2O <=> ADP + Orthophosphate + CTP + L-Glutamate (R00573, EC 6.3.4.2). Catalysed by CTP synthase: ATSB10_07890.
(4) CTP <=> CDP. ATP + CDP <=> ADP + CTP (R00570, EC 2.7.4.6). Catalysed by nucleoside-diphosphate kinase: ATSB10_10890.

## Deoxyribonucleotide biosynthesis, ADP/GDP/CDP/UDP => dATP/dGTP/dCTP/dUTP (module M00053, complete in this genome)
(1) ADP => dADP. dADP + Thioredoxin disulfide + H2O <=> Thioredoxin + ADP (R02017, EC 1.17.4.1). Catalysed by ribonucleoside-diphosphate reductase alpha chain: ATSB10_32160, ATSB10_34540; ribonucleoside-diphosphate reductase beta chain: ATSB10_32140.
(2) dADP => dATP. ATP + dADP <=> ADP + dATP (R01137, EC 2.7.4.6). Catalysed by nucleoside-diphosphate kinase: ATSB10_10890.
(3) New starting compound: GDP => dGDP. dGDP + Thioredoxin disulfide + H2O <=> GDP + Thioredoxin (R02019, EC 1.17.4.1). Catalysed by ribonucleoside-diphosphate reductase alpha chain: ATSB10_32160, ATSB10_34540; ribonucleoside-diphosphate reductase beta chain: ATSB10_32140.
(4) dGDP => dGTP. ATP + dGDP <=> ADP + dGTP (R01857, EC 2.7.4.6). Catalysed by nucleoside-diphosphate kinase: ATSB10_10890.
(5) New starting compound: CDP => dCDP. dCDP + Thioredoxin disulfide + H2O <=> Thioredoxin + CDP (R02024, EC 1.17.4.1). Catalysed by ribonucleoside-diphosphate reductase alpha chain: ATSB10_32160, ATSB10_34540; ribonucleoside-diphosphate reductase beta chain: ATSB10_32140.
(6) dCDP <=> dCTP. ATP + dCDP <=> ADP + dCTP (R02326, EC 2.7.4.6). Catalysed by nucleoside-diphosphate kinase: ATSB10_10890.
(7) New starting compound: UDP => dUDP. Reaction R02018 (ATSB10_32160, ATSB10_34540, ATSB10_32140), as in step 1 of module M00938.
(8) dUDP <=> dUTP. Reaction R02331 (ATSB10_10890), as in step 2 of module M00938.

## De novo pyrimidine biosynthesis, glutamine (+ PRPP) => UMP (module M00051, partly present)
(1) L-Glutamine => Carbamoyl phosphate. 2 ATP + L-Glutamine + HCO3- + H2O <=> 2 ADP + Orthophosphate + L-Glutamate + Carbamoyl phosphate (R00575, EC 6.3.5.5). Catalysed by carbamoyl-phosphate synthase large subunit: ATSB10_11290; carbamoyl-phosphate synthase small subunit: ATSB10_11300.
(2) Carbamoyl phosphate => N-Carbamoyl-L-aspartate. Carbamoyl phosphate + L-Aspartate <=> Orthophosphate + N-Carbamoyl-L-aspartate (R01397, EC 2.1.3.2). Catalysed by aspartate carbamoyltransferase catalytic subunit: ATSB10_21730.
(3) N-Carbamoyl-L-aspartate <=> (S)-Dihydroorotate. (S)-Dihydroorotate + H2O <=> N-Carbamoyl-L-aspartate (R01993, EC 3.5.2.3). Catalysed by dihydroorotase: ATSB10_31960.
(4) (S)-Dihydroorotate <=> Orotate. (S)-Dihydroorotate + Quinone <=> Orotate + Hydroquinone (R01868, EC 1.3.5.2). Catalysed by dihydroorotate dehydrogenase: ATSB10_06890.
(5) Orotate + 5-Phospho-alpha-D-ribose 1-diphosphate <=> Orotidine 5'-phosphate. Orotidine 5'-phosphate + Diphosphate <=> Orotate + 5-Phospho-alpha-D-ribose 1-diphosphate (R01870, EC 2.4.2.10). Catalysed by orotate phosphoribosyltransferase: ATSB10_30730.
(6) Orotidine 5'-phosphate => UMP. Orotidine 5'-phosphate <=> UMP + CO2 (R00965, EC 4.1.1.23). Catalysed by orotidine-5'-phosphate decarboxylase: ATSB10_22000.

## Further reactions
- 3-Oxopropanoate => 3-Hydroxypropanoate. 3-Hydroxypropanoate + NADP+ <=> 3-Oxopropanoate + NADPH + H+ (R09289, EC 1.1.1.-). Catalysed by 3-hydroxypropanoate dehydrogenase: ATSB10_33910.
- Uracil => UMP. UMP + Diphosphate <=> Uracil + 5-Phospho-alpha-D-ribose 1-diphosphate (R00966, EC 2.4.2.9). Catalysed by uracil phosphoribosyltransferase: ATSB10_20340.
- UMP => Uridine. UMP + H2O <=> Uridine + Orthophosphate (R00963, EC 3.1.3.5, 3.1.3.-). Catalysed by 5'-nucleotidase: ATSB10_11480; 5'/3'-nucleotidase: ATSB10_07990; pyrimidine 5'-nucleotidase: ATSB10_04820.
- UMP => Uracil. UMP + H2O <=> Uracil + D-Ribose 5-phosphate (R12955, EC 3.2.2.10). Catalysed by pyrimidine/purine-5'-nucleotide nucleosidase: ATSB10_20730.
- dUMP => dUDP. ATP + dUMP <=> ADP + dUDP (R02098, EC 2.7.4.9). Catalysed by dTMP kinase: ATSB10_05690.
- dUMP => Deoxyuridine. dUMP + H2O <=> Deoxyuridine + Orthophosphate (R02102, EC 3.1.3.5, 3.1.3.-). Catalysed by 5'-nucleotidase: ATSB10_11480; 5'/3'-nucleotidase: ATSB10_07990; pyrimidine 5'-nucleotidase: ATSB10_04820.
- Deoxyuridine => dUMP. ATP + Deoxyuridine <=> ADP + dUMP (R02099, EC 2.7.1.21). Catalysed by thymidine kinase: ATSB10_26270.
- dTMP => Thymidine. dTMP + H2O <=> Thymidine + Orthophosphate (R01569, EC 3.1.3.5, 3.1.3.-). Catalysed by 5'-nucleotidase: ATSB10_11480; 5'/3'-nucleotidase: ATSB10_07990; pyrimidine 5'-nucleotidase: ATSB10_04820.
- Thymidine => dTMP. ATP + Thymidine <=> ADP + dTMP (R01567, EC 2.7.1.21). Catalysed by thymidine kinase: ATSB10_26270.
- dTMP => Thymine. dTMP + H2O <=> Thymine + 2-Deoxy-D-ribose 1-phosphate (R12956, EC 3.2.2.10). Catalysed by pyrimidine/purine-5'-nucleotide nucleosidase: ATSB10_20730.
- dTTP => dTMP. dTTP + H2O <=> dTMP + Diphosphate (R11323, EC 3.6.1.9, 3.6.1.-). Catalysed by nucleoside triphosphate diphosphatase: ATSB10_21550; nucleoside triphosphate pyrophosphatase: ATSB10_16980.
- UTP => UMP. UTP + H2O <=> UMP + Diphosphate (R00662, EC 3.6.1.9, 3.6.1.-). Catalysed by nucleoside triphosphate diphosphatase: ATSB10_21550; nucleoside triphosphate pyrophosphatase: ATSB10_16980; UTP pyrophosphatase: ATSB10_35640.
- CTP => CMP. CTP + H2O <=> CMP + Diphosphate (R00515, EC 3.6.1.9, 3.6.1.-). Catalysed by nucleoside triphosphate diphosphatase: ATSB10_21550; nucleoside triphosphate pyrophosphatase: ATSB10_16980.
- CMP => Cytosine. CMP + H2O <=> Cytosine + D-Ribose 5-phosphate (R00510, EC 3.2.2.10). Catalysed by pyrimidine/purine-5'-nucleotide nucleosidase: ATSB10_20730.
- CMP => Cytidine. CMP + H2O <=> Cytidine + Orthophosphate (R00511, EC 3.1.3.5, 3.1.3.-). Catalysed by 5'-nucleotidase: ATSB10_11480; 5'/3'-nucleotidase: ATSB10_07990; pyrimidine 5'-nucleotidase: ATSB10_04820.
- CMP <=> CDP. ATP + CMP <=> ADP + CDP (R00512, EC 2.7.4.25). Catalysed by CMP/dCMP kinase: ATSB10_11230.
- dCMP => Deoxycytidine. dCMP + H2O <=> Deoxycytidine + Orthophosphate (R01664, EC 3.1.3.5, 3.1.3.-). Catalysed by 5'-nucleotidase: ATSB10_11480; 5'/3'-nucleotidase: ATSB10_07990; pyrimidine 5'-nucleotidase: ATSB10_04820.
- dCMP <=> dCDP. ATP + dCMP <=> ADP + dCDP (R01665, EC 2.7.4.25). Catalysed by CMP/dCMP kinase: ATSB10_11230.
- 2'-Deoxy-5-hydroxymethylcytidine-5'-diphosphate => 2'-Deoxy-5-hydroxymethylcytidine-5'-triphosphate. 2'-Deoxy-5-hydroxymethylcytidine-5'-diphosphate + ATP <=> 2'-Deoxy-5-hydroxymethylcytidine-5'-triphosphate + ADP (R00139, EC 2.7.4.6). Catalysed by nucleoside-diphosphate kinase: ATSB10_10890.
- Deoxycytidine => Deoxyuridine. Deoxycytidine + H2O <=> Deoxyuridine + Ammonia (R02485, EC 3.5.4.5). Catalysed by cytidine deaminase: ATSB10_19800.
- dCTP => dUTP. dCTP + H2O <=> dUTP + Ammonia (R02325, EC 3.5.4.13). Catalysed by dCTP deaminase: ATSB10_03080.
- Cytidine => Uridine. Cytidine + H2O <=> Uridine + Ammonia (R01878, EC 3.5.4.5). Catalysed by cytidine deaminase: ATSB10_19800.
- 2',3'-Cyclic UMP => 3'-UMP. 2',3'-Cyclic UMP + H2O <=> 3'-UMP (R03538, EC 3.1.4.16). Catalysed by 2',3'-cyclic-nucleotide 2'-phosphodiesterase / 3'-nucleotidase: ATSB10_31320.
- 3'-UMP => Uridine. 3'-UMP + H2O <=> Uridine + Orthophosphate (R01877, EC 3.1.3.6). Catalysed by 2',3'-cyclic-nucleotide 2'-phosphodiesterase / 3'-nucleotidase: ATSB10_31320; 5'/3'-nucleotidase: ATSB10_07990.
- 2',3'-Cyclic CMP => 3'-CMP. 2',3'-Cyclic CMP + H2O <=> 3'-CMP (R03929, EC 3.1.4.16). Catalysed by 2',3'-cyclic-nucleotide 2'-phosphodiesterase / 3'-nucleotidase: ATSB10_31320.
- 3'-CMP => Cytidine. 3'-CMP + H2O <=> Cytidine + Orthophosphate (R02370, EC 3.1.3.6). Catalysed by 2',3'-cyclic-nucleotide 2'-phosphodiesterase / 3'-nucleotidase: ATSB10_31320; 5'/3'-nucleotidase: ATSB10_07990.

## Compounds on the reference map, across all species
UDP; DNA; RNA; CMP; CTP; L-Glutamine; UTP; Urea; beta-Alanine; UMP; Uracil; CDP; 5-Phospho-alpha-D-ribose 1-diphosphate; Carbamoyl phosphate; Thymine; Thymidine; 3-Oxopropanoate; dCMP; Orotate; Uridine; (S)-Dihydroorotate; dTDP; dTMP; dUMP; Cytosine; Malonate; 5,6-Dihydrouracil; N-Carbamoyl-L-aspartate; dCTP; dTTP; dUTP; Cytidine; Deoxyuridine; 2-Deoxy-D-ribose 1-phosphate; dCDP; Barbiturate; Deoxycytidine; 3',5'-Cyclic CMP; 3-Hydroxypropanoate; Orotidine 5'-phosphate; Pseudouridine 5'-phosphate; (R)-3-Amino-2-methylpropanoate; dUDP; 3'-UMP; Carbamate; Pseudouridine; Methylmalonate; 2',3'-Cyclic CMP; 2',3'-Cyclic UMP; 5-Methylcytosine; 3-Ureidopropionate; 5-Hydroxymethyldeoxycytidylate; 5-Methylbarbiturate; 3'-CMP; P1,P4-Bis(5'-uridyl) tetraphosphate; 2'-Deoxy-5-hydroxymethylcytidine-5'-diphosphate; 2'-Deoxy-5-hydroxymethylcytidine-5'-triphosphate; 3-Oxo-3-ureidopropanoate; (Z)-3-Ureidoacrylate peracid; (Z)-3-Peroxyaminoacrylate; Aminoacrylate; Ureidoacrylate; 3-Oxo-3-ureidoisobutyrate; (R)-5,6-Dihydrothymine; (R)-3-Ureidoisobutyrate; 3',5'-Cyclic UMP

## Modules complete in this genome
- Pyrimidine ribonucleotide biosynthesis, UMP => UDP/UTP,CDP/CTP (M00052)
- Deoxyribonucleotide biosynthesis, ADP/GDP/CDP/UDP => dATP/dGTP/dCTP/dUTP (M00053)
- Pyrimidine deoxyribonucleotide biosynthesis, UDP => dTTP (M00938)

## Related pathways
- Pentose phosphate pathway; Arginine biosynthesis; Alanine, aspartate and glutamate metabolism; Valine, leucine and isoleucine degradation; beta-Alanine metabolism
